MapMan bin: Enzyme classification > EC_1 oxidoreductases > EC_1.8 oxidoreductase acting on sulfur group of donor
Species: Physcomitrium patens
Database: MapMan bin assignment (PLAZA 5.0)
Identifier: 50.1.8
Parent bin: Enzyme classification > EC_1 oxidoreductases

Genes assigned to this bin (3):
- LOC112284903 (sulfiredoxin, chloroplastic/mitochondrial)
- Pp3c11_7270
- LOC112272862 (peptide methionine sulfoxide reductase A5)
